Cell cycle organisation > cytokinesis > cell-plate formation
Glycine max, MapMan bin assignment (PLAZA 5.0)

Identifier: 13.4.2
Parent bin: Cell cycle organisation > cytokinesis
Child terms with annotated genes: Cell cycle organisation > cytokinesis > cell-plate formation > protein kinase (alpha-AURORA/AUR) (2); Cell cycle organisation > cytokinesis > cell-plate formation > alpha-AURORA kinase activator (TPXL2/3) (5); Cell cycle organisation > cytokinesis > cell-plate formation > SNARE cell-plate vesicle fusion complex (23); Cell cycle organisation > cytokinesis > cell-plate formation > cell-plate-SNARE assembly protein (SEC11/KEULE) (6); Cell cycle organisation > cytokinesis > cell-plate formation > cell plate maturation factor (AIR9) (3); Cell cycle organisation > cytokinesis > cell-plate formation > phragmoplastin (DRP1) (14); Cell cycle organisation > cytokinesis > cell-plate formation > phragmoplastin-interacting factor (PHIP1) (2)

Cell cycle organisation > cytokinesis > cell-plate formation > protein kinase (alpha-AURORA/AUR) (2):
- LOC100775451 (serine/threonine-protein kinase Aurora-1)
- LOC100803678 (serine/threonine-protein kinase Aurora-1-like)

Cell cycle organisation > cytokinesis > cell-plate formation > alpha-AURORA kinase activator (TPXL2/3) (5):
LOC100788936, LOC100800432, LOC100800717, LOC100806215, LOC100808991

Cell cycle organisation > cytokinesis > cell-plate formation > SNARE cell-plate vesicle fusion complex (23):
- LOC100804314 (putative vesicle-associated membrane protein 726-like)
- LOC100789613 (vesicle-associated membrane protein 722)
- LOC100796579 (novel plant SNARE 11-like)
- LOC100786616 (putative vesicle-associated membrane protein 726)
- LOC100781950 (vesicle-associated membrane protein-like protein)
- LOC100786429 (novel plant SNARE 11)
- LOC100780958 (syntaxin-71-like)
- LOC100803251 (vesicle-associated membrane protein 722)
- LOC100817729 (syntaxin-71)
- VAMP721D (vesicle-associated membrane protein 721d)
- LOC100804155 (syntaxin-71)
- LOC100777251 (syntaxin-71)
- LOC100786529 (syntaxin-71)
- LOC100793060 (putative vesicle-associated membrane protein 726)
- LOC100816016 (syntaxin-related protein KNOLLE)
- LOC100819272 (syntaxin-71)
- LOC100527252 (putative vesicle-associated membrane protein)
- LOC100786244 (vesicle-associated membrane protein 724)
- LOC100500089 (putative vesicle-associated membrane protein)
- LOC100799493 (syntaxin-related protein KNOLLE)
- LOC100799609 (vesicle-associated membrane protein 722)
- LOC100820382 (putative vesicle-associated membrane protein)
- LOC100814264 (vesicle-associated membrane protein 724)

Cell cycle organisation > cytokinesis > cell-plate formation > cell-plate-SNARE assembly protein (SEC11/KEULE) (6):
- LOC100792796 (SNARE-interacting protein KEULE)
- LOC100783301 (protein transport Sec1a)
- LOC100778770 (SNARE-interacting protein KEULE)
- LOC100783306 (SNARE-interacting protein KEULE)
- LOC100787667 (protein transport Sec1a)
- LOC100791669 (SNARE-interacting protein KEULE)

Cell cycle organisation > cytokinesis > cell-plate formation > cell plate maturation factor (AIR9) (3):
LOC100807099 LOC100783981 Glyma.15G192800

Cell cycle organisation > cytokinesis > cell-plate formation > phragmoplastin (DRP1) (14):
- Glyma.16G024300
- LOC100037461 (SDL5A)
- LOC100787913 (dynamin-related protein 5A)
- LOC100790977 (dynamin-related protein 1E)
- LOC100793097 (dynamin-related protein 5A)
- LOC100794878 (dynamin-related protein 1E)
- LOC100795694 (dynamin-related protein 1C)
- LOC100798582 (dynamin-related protein 1C)
- LOC100809639 (dynamin-related protein 1C)
- LOC100817051 (dynamin-related protein 1C)
- LOC100818169 (dynamin-related protein 1E)
- LOC100819043 (dynamin-related protein 5A)
- LOC100820166 (dynamin-related protein 1E)
- LOC547855 (SDL12A)

Cell cycle organisation > cytokinesis > cell-plate formation > phragmoplastin-interacting factor (PHIP1) (2):
- LOC100817668 (28 kDa ribonucleoprotein, chloroplastic)
- Glyma.20G098800
